Organism: Halomarina sp. BCD28, genome GCF_024227715.1 (Euryarchaeota); 10 of 12 orthologous groups of one pathway present.

- ModA, ABC-type molybdate transport system, periplasmic component (COG0725): NKG96_RS11440 (WP_254535069.1, 272 aa), NKG96_RS16275 (WP_254536224.1, 379 aa)
- ModC, ABC-type molybdate transport system, ATPase component (COG4148): NKG96_RS16280 (WP_254536225.1, 231 aa)
- MoaA, GTP 3',8-cyclase MoaA (COG2896; EC 4.1.99.22): NKG96_RS09830 (WP_254534765.1, 319 aa)
  GTP + AH2 + S-adenosyl-L-methionine = (8S)-3',8-cyclo-7,8-dihydroguanosine 5'-triphosphate + 5'-deoxyadenosine + L-methionine + A + H(+)
- MoaC, Molybdenum cofactor biosynthesis enzyme MoaC (COG0315; EC 4.6.1.17): NKG96_RS09050 (WP_254534605.1, 174 aa)
  (8S)-3',8-cyclo-7,8-dihydroguanosine 5'-triphosphate = cyclic pyranopterin phosphate + diphosphate
- MoaE, Molybdopterin synthase catalytic subunit MoaE (COG0314; EC 2.8.1.12): NKG96_RS14340 (WP_254535706.1, 265 aa)
  2 [molybdopterin-synthase sulfur-carrier protein]-C-terminal-Gly-aminoethanethioate + cyclic pyranopterin phosphate + H2O = molybdopterin + 2 [molybdopterin-synthase sulfur-carrier protein]-C-terminal Gly-Gly + 2 H(+)
- MoaD, Molybdopterin synthase sulfur carrier subunit MoaD (COG1977; EC 2.8.1.12): NKG96_RS10615 (WP_254534906.1, 107 aa), NKG96_RS13185 (WP_254535440.1, 93 aa), NKG96_RS15370 (WP_254536049.1, 95 aa)
  2 [molybdopterin-synthase sulfur-carrier protein]-C-terminal-Gly-aminoethanethioate + cyclic pyranopterin phosphate + H2O = molybdopterin + 2 [molybdopterin-synthase sulfur-carrier protein]-C-terminal Gly-Gly + 2 H(+)
- MobA, Molybdopterin-guanine dinucleotide biosynthesis protein A (COG0746; EC 2.7.7.77): NKG96_RS02415 (WP_254536865.1, 205 aa), NKG96_RS10425 (WP_254534872.1, 208 aa)
  Mo-molybdopterin + GTP + H(+) = Mo-molybdopterin guanine dinucleotide + diphosphate
- ThiF, Molybdopterin biosynthesis adenylyltransferase (COG0476; EC 2.7.7.80): NKG96_RS02595 (WP_254536899.1, 274 aa), NKG96_RS20295 (WP_254538746.1, 778 aa)
  [molybdopterin-synthase sulfur-carrier protein]-C-terminal Gly-Gly + ATP + H(+) = [molybdopterin-synthase sulfur-carrier protein]-C-terminal Gly-Gly-AMP + diphosphate
- MoeA, Molybdopterin Mo-transferase (COG0303; EC 2.10.1.1): NKG96_RS13920 (WP_254535584.1, 642 aa), NKG96_RS13925 (WP_254535585.1, 410 aa), NKG96_RS17270 (WP_254538373.1, 402 aa)
  adenylyl-molybdopterin + molybdate = Mo-molybdopterin + AMP + H(+)
- MoaB, Molybdopterin adenylyltransferase MoaB/MogA (COG0521; EC 2.7.7.75): NKG96_RS13040 (WP_254535410.1, 203 aa)
  molybdopterin + ATP + H(+) = adenylyl-molybdopterin + diphosphate
Not found in this genome: ModB (COG4149), MobB (COG1763)

Pathway or system: Molybdopterin biosynthesis.
